Organism: Caballeronia concitans. Proteins placed by automatic annotation (unreviewed entries).

Sub-pathway: heme O from protoheme
Step 1 of 1: heme o synthase (EC 2.5.1.141). Genes: ctaB (AWB72_00465, A0A658QRA2)
  heme b + (2E,6E)-farnesyl diphosphate + H2O = Fe(II)-heme o + diphosphate [RHEA:28070]

Pathway: heme O biosynthesis (porphyrin-containing compound metabolism) in Caballeronia concitans.
